Organism: Allokutzneria albata. Proteins placed by automatic annotation (unreviewed entries).

Other members. Genes: SAMN04489726_1195 (A0A1G9SI76), SAMN04489726_6481 (A0A1H0B645)

Pathway: protein glycosylation (protein modification) in Allokutzneria albata.
